Organism: Medicago truncatula
Source: MtruncatulaCyc table of 20230103 (computationally predicted pathway/genome database)

Reaction steps:
1. GTP + 2 hydroxyl radical => 8-oxo-GTP + H2O (spontaneous)
2. 8-oxo-GTP + H2O => H+ + 8-oxo-GMP + diphosphate (EC 3.6.1.55)
   no enzyme is linked to this step in the database
3. dGTP + 2 hydroxyl radical => 8-oxo-dGTP + H2O (spontaneous)
4. 8-oxo-dGTP + H2O => H+ + 8-oxo-dGMP + diphosphate (EC 3.6.1.55)
   enzyme: 8-oxo-dGTP diphosphatase, encoded by MtrunA17_Chr1g0197081, MtrunA17_Chr5g0425541

Genes (2): MtrunA17_Chr1g0197081, MtrunA17_Chr5g0425541

This is the pathway 8-oxo-(d)GTP detoxification I

Identifier: PWY-6502
Synonyms: oxidized GTP and dGTP detoxification I; oxidized guanosine triphosphate and deoxyguanosine triphosphate detoxification I; 8-oxo-7,8-dihydro-guanosine-triphosphate and 8-oxo-7,8-dihydro-deoxyguanosine-triphosphate I
Pathway class: Metabolic Clusters; 8-oxo-GTP and 8-oxo-dGTP Detoxification
Evidence in the reference record: experimental

Summary (from the reference record of this pathway):
General background Maintenance of genomic and transcriptomic integrity is a vital goal of all organisms. Cells are often subjected to reactive oxygen species (ROS), such as hydroxyl radical, that can arise from due to oxidative stress, ionizing radiation, and certain aspects of normal cellular metabolism. These ROS can modify nucletide bases and cause problems during DNA replication and RNA transcription. This damage can occur on free nucleotides or in the context of DNA or RNA macromolecules. Organisms have evolved several strategies for trying to combat the damage that can be caused by oxidative stress, including this pathway that is involved in eliminating a source of potentially mutagenic nucleotides before they can be used for DNA replication or mRNA transcription. Oxidation of the free GTP and dGTP can occur spontaneously in cells when a hydroxyl radical attacks the C8 position of the purine base guanine [PMID 16863995]. If the 8-oxo-7,8-dihydro-2'-dGTP is incorporated into DNA, it can mispair with a C or an A and lead to G:C ->T:A or A:T -> C:G transversions respectively, although the A:T to C:G transversion seems to be more common in vivo ([PMID 1309939]). Similarly, an 8-oxo-7,8-dihydro-2'-GTP can be incorrectly incorporated opposite an adenosine residue during RNA transcription [PMID 17804481]. To prevent these errors, a Nudix hydrolase acts to remove a pyrophophate group from the oxidized nucelotides, thus, rendering them incompetent for incorporation into DNA or RNA. It is important to note that there is evidence from humans that 8-oxo-7,8-dihydro-2'-dGMP cannot be re-phosphorylated by the guanylate kinase enzyme [PMID 7819228]. Oxidized (d)GTP appears to be a potentially major source of genetic lesions. Both mutant E.coli and eukaryotes show marked increases in DNA and RNA errors when this pathway is blocked. And the errors caused by the failure of this pathway may be linked to cancer and other DNA-damage related diseases [PMID 1309939, 17804481]. About this pathway The ROS-induced steps shown in this pathway occur spontaneously. The subsequent de-toxification of the damaged free nucleotides is carried out by the members of the Nudix family of hydrolases. MutT from E.coli was the first characterized protein shown to have this protective pyrophosphatase activity [PMID 9311918]. Homologs of this protein have been functionally characterized in species as distantly related as humans [PMID 1332067], the yeast S. cerevisiae [PMID 15475388], and Arabidopsis plants [PMID 15878881, 17804481] suggesting that this is a widely conserved pathway for preventing genomic and transcriptomic errors in the presence of ROS. In humans, 8-oxo-dGMP is further degraded to 8-oxo-deoxyguanosine which can exit through the cell membrane, and end up in the urine where it is used as a diagnostic measurement of oxidative stress [PMID 7819228]. It is unclear what downstream steps are used to remove or recycle 8-oxo-GMP or 8-oxo-dGMP in other organisms.
